Glycerol degradation via glycerol kinase pathway in Enterococcus italicus DSM 15952

Class: Polyol metabolism. Proteins placed by automatic annotation (unreviewed entries).

Sub-pathway: sn-glycerol 3-phosphate from glycerol
Step 1 of 1: glycerol kinase (EC 2.7.1.30). Genes: glpK (HMPREF9088_0369, E6LDC9)
  glycerol + ATP = sn-glycerol 3-phosphate + ADP + H(+) [RHEA:21644]
